# Glycerophospholipid metabolism - Brachyspira murdochii
KEGG pathway brm00564
Organism: Brachyspira murdochii (Prokaryotes > Bacteria > Spirochaetota > Brachyspira)
Derived from the reference map by orthology, which does not show that the pathway is active here.
Class: Metabolism > Lipid metabolism

Reactions
  Phosphatidate => CDP-diacylglycerol. CTP + Phosphatidate <=> Diphosphate + CDP-diacylglycerol (R01799, EC 2.7.7.41). Catalysed by phosphatidate cytidylyltransferase: Bmur_2591.
  sn-Glycerol 3-phosphate <=> Glycerone phosphate. sn-Glycerol 3-phosphate + NAD+ <=> Glycerone phosphate + NADH + H+ (R00842, EC 1.1.1.94). Catalysed by glycerol-3-phosphate dehydrogenase (NAD(P)+): Bmur_0080.
  1-Acyl-sn-glycerol 3-phosphate => Phosphatidate. Phosphatidate + CoA <=> 1-Acyl-sn-glycerol 3-phosphate + Acyl-CoA (R02241, EC 2.3.1.51). Catalysed by 1-acyl-sn-glycerol-3-phosphate acyltransferase: Bmur_2629.
  sn-Glycerol 3-phosphate <=> Glycerone phosphate. sn-Glycerol 3-phosphate + NADP+ <=> Glycerone phosphate + NADPH + H+ (R00844, EC 1.1.1.94). Catalysed by glycerol-3-phosphate dehydrogenase (NAD(P)+): Bmur_0080.
  sn-Glycerol 3-phosphate <=> Glycerone phosphate. sn-Glycerol 3-phosphate + FAD <=> Glycerone phosphate + FADH2 (R00848, EC 1.1.5.3). Catalysed by glycerol-3-phosphate dehydrogenase: Bmur_1130, Bmur_1244.
  sn-Glycerol 3-phosphate => 1-Acyl-sn-glycerol 3-phosphate. Acyl phosphate + sn-Glycerol 3-phosphate <=> 1-Acyl-sn-glycerol 3-phosphate + Orthophosphate (R12241, EC 2.3.1.275). Catalysed by acyl phosphate:glycerol-3-phosphate acyltransferase: Bmur_1423.
  CDP-diacylglycerol + Phosphatidylglycerol => Cardiolipin. Phosphatidylglycerol + CDP-diacylglycerol <=> Cardiolipin + CMP (R02030, EC 2.7.8.41). Catalysed by cardiolipin synthase (CMP-forming): Bmur_2813.
  Phosphatidylglycerol => Cardiolipin. 2 Phosphatidylglycerol <=> Cardiolipin + Glycerol (R07390, EC 2.7.8.-). Catalysed by cardiolipin synthase A/B: Bmur_0385.
